EMBL GEMs Pseudomonas borbori DSM 17834: Glyoxylate and dicarboxylate metabolism
Organism: Pseudomonas borbori DSM 17834
3 reactions and 7 genes.
The model file names no subsystems; reactions are grouped by the subsystem or pathway that their identifiers have in BiGG, VMH, KEGG or MetaCyc, so a group may be only a fragment of its pathway.

- Glycolate + O2 → Glyoxylate + Hydrogen peroxide in the cytosol. Glycolate oxidase (EC 1.1.3.15), encoded by WP_090497416.1 or (WP_090499828.1 and WP_090499830.1 and WP_090499832.1).
- Glyoxylate + H2O + NAD+ → 2 H+ + NADH + Oxalate in the cytosol. Glyoxylate oxidase, encoded by WP_090498375.1 or WP_090506068.1.
- Glycine + H2O + O2 → Glyoxylate + Hydrogen peroxide + Ammonium in the cytosol. Glycine oxidase (EC 1.4.3.19, 1.4.3.3), encoded by WP_090502124.1.

Genes: WP_090498375.1, WP_090506068.1, WP_090497416.1, WP_090499828.1, WP_090499830.1, WP_090499832.1, WP_090502124.1